AGORA2 Brevibacillus brevis FJAT 0809 GLX: NAD metabolism
Organism: Brevibacillus brevis FJAT 0809 GLX
17 reactions and 30 genes.

1. L-aspartate oxidase (ASPO1), EC 1.4.3.16
   L-aspartate + H2O + O2 → Hydrogen peroxide + Ammonium + Oxaloacetate  (cytosol)
   Genes: WP_016740939.1 or MYS_RS0113230

2. L-aspartate oxidase (ASPO5), EC 1.4.3.16
   L-aspartate + Fumarate → H+ + Iminoaspartate + Succinate  (cytosol)

3. quinolinate synthase (QULNS), EC 4.1.99.-
   Dihydroxyacetone phosphate + Iminoaspartate → 2 H2O + phosphate + quinolinate(2-)  (cytosol)
   Genes: 1129895.3.2611.peg

4. Nicotinate-Nucleotide Diphosphorylase (Carboxylating) (NNDPR), EC 2.4.2.19
   2 H+ + 5-Phospho-alpha-D-ribose 1-diphosphate + quinolinate(2-) → CO2 + Nicotinate D-ribonucleotide + Diphosphate  (cytosol)
   Genes: 1129895.3.2618.peg

5. Nicotinate-Nucleotide Adenylyltransferase (NNATr), EC 2.7.7.1, 2.7.7.18
   ATP + H+ + Nicotinate D-ribonucleotide → Deamino-NAD+ + Diphosphate  (cytosol)
   Genes: 1129895.3.3365_4.peg or 1129895.3.4428_4.peg

6. NAD synthase (nh3) (NADS1), EC 6.3.1.5, 6.3.5.1
   ATP + Deamino-NAD+ + Ammonium → AMP + H+ + NAD+ + Diphosphate  (cytosol)
   Genes: 1129895.3.4248.peg

7. Nicotinate-nucleotide dimethylbenzimidazole phosphoribosyltransferase (NNDMBRT), EC 2.4.2.21
   5,6-Dimethylbenzimidazole + Nicotinate D-ribonucleotide → N1-(5-Phospho-alpha-D-ribosyl)-5,6-dimethylbenzimidazole + H+ + Nicotinate  (cytosol)
   Genes: MYS_RS0117900 or WP_016741776.1

8. NAPRTase (NAPRT), EC 2.4.2.11
   H+ + Nicotinate + 5-Phospho-alpha-D-ribose 1-diphosphate → Nicotinate D-ribonucleotide + Diphosphate  (cytosol)
   Genes: WP_016740637.1 or MYS_RS0111355

9. Nicotinate D-Ribonucleotide Phosphohydrolase (NT5C), EC 3.1.3.-, 3.1.3.5
   H2O + Nicotinate D-ribonucleotide → Nicotinate D-ribonucleoside + phosphate  (cytosol)
   Genes: WP_026134192.1 or MYS_RS0102760

10. nucleotide phosphatase (NP1_r), EC 2.4.2.1
   H+ + Nicotinate + alpha-D-Ribose 1-phosphate ⇌ Nicotinate D-ribonucleoside + phosphate  (cytosol)
   Genes: (MYS_RS0129170 or MYS_RS0118105 or MYS_RS0107350) or (WP_016741939.1 or WP_016739964.1 or WP_016743688.1)

11. L-aspartate oxidase (ASPO6), EC 1.4.3.16
   L-aspartate + O2 → Hydrogen peroxide + H+ + Iminoaspartate  (cytosol)
   Genes: 1129895.3.2617.peg

12. NAD Kinase (NADK), EC 2.7.1.23
   ATP + NAD+ → ADP + H+ + NADP+  (cytosol)
   Genes: MYS_RS0107085 or MYS_RS0101225

13. NAD kinase (dTTP) (NADK2), EC 2.7.1.23
   dTTP + NAD+ → dTDP + H+ + NADP+  (cytosol)
   Genes: MYS_RS0107085 or MYS_RS0101225

14. nicotinamide-nucleotide adenylyltransferase (NMNAT), EC 2.7.7.1, 2.7.7.18
   ATP + H+ + NMN → NAD+ + Diphosphate  (cytosol)
   Genes: MYS_RS0113905 or WP_016741056.1 or (WP_016739319.1 or MYS_RS0112095) or (MYS_RS0117125 or MYS_RS0122520)

15. NMN phosphatase (NMNPH), EC 3.1.3.2
   ADP + H+ + NMN → ATP + N-Ribosylnicotinamide  (cytosol)
   Genes: MYS_RS0113905 or MYS_RS0127280

16. Purine-Nucleoside Phosphorylase (PNP), EC 2.4.2.-, 2.4.2.1
   phosphate + N-Ribosylnicotinamide ⇌ H+ + Nicotinamide + alpha-D-Ribose 1-phosphate  (cytosol)
   Genes: (MYS_RS0118105 or MYS_RS0129170 or MYS_RS0107350) or (WP_016741939.1 or WP_016739964.1 or WP_016743688.1)

17. nicotinamidase (NNAM), EC 3.5.1.19
   H2O + Nicotinamide → Nicotinate + Ammonium  (cytosol)
   Genes: MYS_RS0117130